ethanolamine utilization

Organism: Listeria monocytogenes 10403S
Source: 10403s_RastCyc 1.0.2.1
This pathway was predicted computationally in this organism.

Steps:
1. ethanolamine => H+ + ammonia + acetaldehyde (EC 4.3.1.7; ETHAMLY-RXN)
   enzyme: FIG003375: Ethanolamine ammonia-lyase heavy chain (EC 4.3.1.7), encoded by LMRG_00621
   enzyme: FIG015941: Ethanolamine ammonia-lyase light chain (EC 4.3.1.7), encoded by LMRG_00622

Genes (2): LMRG_00621, LMRG_00622

Identifier: PWY0-1477
Pathway class: Amines and Polyamines Degradation
Evidence: computational
